Glycogen biosynthesis in Kribbella voronezhensis

Class: Glycan biosynthesis. Proteins placed by automatic annotation (unreviewed entries).

Member: glucose-1-phosphate adenylyltransferase (EC 2.7.7.27). Genes: glgC (EV138_5155, A0A4R7TJ36)
  alpha-D-glucose 1-phosphate + ATP + H(+) = ADP-alpha-D-glucose + diphosphate [RHEA:12120]
Member: maltokinase (EC 2.7.1.175). Genes: EV138_7218 (A0A4R7SVG6)
  D-maltose + ATP = alpha-maltose 1-phosphate + ADP + H(+) [RHEA:31915]
Other members. Genes: glgB (EV138_7217, A0A4R7SVC6)
